Organism: Glycine max
Source: MapMan bin assignment (MapMan store resource 533)

Genes assigned to this bin (2):
- glyma.20g020000
- LOC100787801 (GPI mannosyltransferase 2)

MapMan bin: Protein modification > lipidation > glycophosphatidylinositol (GPI) anchor addition > GPI pre-assembly > mannosyltransferase-II (PIG-V)
Identifier: 18.3.4.1.4
Parent bin: Protein modification > lipidation > glycophosphatidylinositol (GPI) anchor addition > GPI pre-assembly
